A KEGG organism pathway
Organism: Paenibacillus crassostreae (Prokaryotes > Bacteria > Bacilli > Paenibacillus)
Derived from the reference map by orthology, which does not show that the pathway is active here.
Only part of this genome's gene assignments is listed here.

Reactions:
- Acrylamide => Acrylic acid. Acrylic acid + Ammonia <=> Acrylamide + H2O (R05551, EC 3.5.1.4). Catalysed by amidase: LPB68_01250, LPB68_05595, LPB68_05850, LPB68_13690.
- 3-Vinylcatechol => 2-Hydroxy-6-oxoocta-2,4,7-trienoate. 3-Vinylcatechol + Oxygen <=> 2-Hydroxy-6-oxoocta-2,4,7-trienoate (R05404, EC 1.13.11.2). Catalysed by catechol 2,3-dioxygenase: LPB68_12795.
- 2-Phenylacetamide => Phenylacetic acid. 2-Phenylacetamide + H2O <=> Phenylacetic acid + Ammonia (R02540, EC 3.5.1.4). Catalysed by amidase: LPB68_01250, LPB68_05595, LPB68_05850, LPB68_13690.

The pathway described above: Styrene degradation - Paenibacillus crassostreae
KEGG pathway pcx00643
Class: Metabolism > Xenobiotics biodegradation and metabolism
